A KEGG organism pathway
Organism: Stereum hirsutum (Eukaryotes > Fungi > Basidiomycetes > Agaricomycetes)
Projected from a reference pathway through KEGG orthologs, so not all of it need apply to this organism.

[Reactions]
  L-Tyrosine => L-Tyrosyl-tRNA(Tyr). ATP + L-Tyrosine + tRNA(Tyr) <=> AMP + Diphosphate + L-Tyrosyl-tRNA(Tyr) (R02918, EC 6.1.1.1). Catalysed by tyrosyl-tRNA synthetase: STEHIDRAFT_102490, STEHIDRAFT_142589.
  L-Alanine => L-Alanyl-tRNA. ATP + L-Alanine + tRNA(Ala) <=> AMP + Diphosphate + L-Alanyl-tRNA (R03038, EC 6.1.1.7). Catalysed by alanyl-tRNA synthetase: STEHIDRAFT_149395.
  L-Arginine => L-Arginyl-tRNA(Arg). ATP + L-Arginine + tRNA(Arg) <=> AMP + Diphosphate + L-Arginyl-tRNA(Arg) (R03646, EC 6.1.1.19). Catalysed by arginyl-tRNA synthetase: STEHIDRAFT_145938.
  L-Asparagine => L-Asparaginyl-tRNA(Asn). ATP + L-Asparagine + tRNA(Asn) <=> AMP + Diphosphate + L-Asparaginyl-tRNA(Asn) (R03648, EC 6.1.1.22). Catalysed by asparaginyl-tRNA synthetase: STEHIDRAFT_129348, STEHIDRAFT_86738.
  L-Asparaginyl-tRNA(Asn) => L-Aspartyl-tRNA(Asn). L-Asparaginyl-tRNA(Asn) + L-Glutamate + Orthophosphate + ADP <=> L-Aspartyl-tRNA(Asn) + L-Glutamine + ATP + H2O (R04212, EC 6.3.5.6). Catalysed by aspartyl-tRNA(Asn)/glutamyl-tRNA(Gln) amidotransferase subunit A: STEHIDRAFT_79655; aspartyl-tRNA(Asn)/glutamyl-tRNA(Gln) amidotransferase subunit B: STEHIDRAFT_81235.
  L-Cysteine => L-Cysteinyl-tRNA(Cys). ATP + L-Cysteine + tRNA(Cys) <=> AMP + Diphosphate + L-Cysteinyl-tRNA(Cys) (R03650, EC 6.1.1.16). Catalysed by cysteinyl-tRNA synthetase: STEHIDRAFT_141544.
  L-Glutamine => Glutaminyl-tRNA. ATP + L-Glutamine + tRNA(Gln) <=> AMP + Diphosphate + Glutaminyl-tRNA (R03652, EC 6.1.1.18). Catalysed by glutaminyl-tRNA synthetase: STEHIDRAFT_146557.
  Glutaminyl-tRNA => L-Glutamyl-tRNA(Gln). Glutaminyl-tRNA + L-Glutamate + Orthophosphate + ADP <=> L-Glutamyl-tRNA(Gln) + L-Glutamine + ATP + H2O (R03905, EC 6.3.5.7). Catalysed by aspartyl-tRNA(Asn)/glutamyl-tRNA(Gln) amidotransferase subunit A: STEHIDRAFT_79655; aspartyl-tRNA(Asn)/glutamyl-tRNA(Gln) amidotransferase subunit B: STEHIDRAFT_81235.
  Glycine => Glycyl-tRNA(Gly). ATP + Glycine + tRNA(Gly) <=> AMP + Diphosphate + Glycyl-tRNA(Gly) (R03654, EC 6.1.1.14). Catalysed by glycyl-tRNA synthetase: STEHIDRAFT_100865.
  L-Histidine => L-Histidyl-tRNA(His). ATP + L-Histidine + tRNA(His) <=> AMP + Diphosphate + L-Histidyl-tRNA(His) (R03655, EC 6.1.1.21). Catalysed by histidyl-tRNA synthetase: STEHIDRAFT_123993.
  L-Isoleucine => L-Isoleucyl-tRNA(Ile). ATP + L-Isoleucine + tRNA(Ile) <=> AMP + Diphosphate + L-Isoleucyl-tRNA(Ile) (R03656, EC 6.1.1.5). Catalysed by isoleucyl-tRNA synthetase: STEHIDRAFT_103705, STEHIDRAFT_84002.
  L-Leucine => L-Leucyl-tRNA. ATP + L-Leucine + tRNA(Leu) <=> AMP + Diphosphate + L-Leucyl-tRNA (R03657, EC 6.1.1.4). Catalysed by leucyl-tRNA synthetase: STEHIDRAFT_132664.
  L-Lysine => L-Lysyl-tRNA. ATP + L-Lysine + tRNA(Lys) <=> AMP + Diphosphate + L-Lysyl-tRNA (R03658, EC 6.1.1.6). Catalysed by lysyl-tRNA synthetase, class II: STEHIDRAFT_120361.
  L-Methionine => L-Methionyl-tRNA. ATP + L-Methionine + tRNA(Met) <=> AMP + Diphosphate + L-Methionyl-tRNA (R03659, EC 6.1.1.10). Catalysed by methionyl-tRNA synthetase: STEHIDRAFT_48321, STEHIDRAFT_55385.
  L-Methionyl-tRNA + 10-Formyltetrahydrofolate <=> Tetrahydrofolate + N-Formylmethionyl-tRNA (R03940, EC 2.1.2.9). Catalysed by methionyl-tRNA formyltransferase: STEHIDRAFT_91323.
  L-Phenylalanine => L-Phenylalanyl-tRNA(Phe). ATP + L-Phenylalanine + tRNA(Phe) <=> AMP + Diphosphate + L-Phenylalanyl-tRNA(Phe) (R03660, EC 6.1.1.20). Catalysed by phenylalanyl-tRNA synthetase alpha chain: STEHIDRAFT_77394; phenylalanyl-tRNA synthetase beta chain: STEHIDRAFT_77391.
  L-Proline => L-Prolyl-tRNA(Pro). ATP + L-Proline + tRNA(Pro) <=> AMP + Diphosphate + L-Prolyl-tRNA(Pro) (R03661, EC 6.1.1.15). Catalysed by prolyl-tRNA synthetase: STEHIDRAFT_124935.
  L-Serine => L-Seryl-tRNA(Ser). ATP + L-Serine + tRNA(Ser) <=> AMP + Diphosphate + L-Seryl-tRNA(Ser) (R03662, EC 6.1.1.11). Catalysed by seryl-tRNA synthetase: STEHIDRAFT_106823, STEHIDRAFT_78198.
  L-Threonine => L-Threonyl-tRNA(Thr). ATP + L-Threonine + tRNA(Thr) <=> AMP + Diphosphate + L-Threonyl-tRNA(Thr) (R03663, EC 6.1.1.3). Catalysed by threonyl-tRNA synthetase: STEHIDRAFT_120992.
  L-Tryptophan => L-Tryptophanyl-tRNA(Trp). ATP + L-Tryptophan + tRNA(Trp) <=> AMP + Diphosphate + L-Tryptophanyl-tRNA(Trp) (R03664, EC 6.1.1.2). Catalysed by tryptophanyl-tRNA synthetase: STEHIDRAFT_102843, STEHIDRAFT_145364.
  L-Valine => L-Valyl-tRNA(Val). ATP + L-Valine + tRNA(Val) <=> AMP + Diphosphate + L-Valyl-tRNA(Val) (R03665, EC 6.1.1.9). Catalysed by valyl-tRNA synthetase: STEHIDRAFT_169949.
  L-Aspartate => L-Aspartyl-tRNA(Asp). tRNA(Asp) + L-Aspartate + ATP <=> L-Aspartyl-tRNA(Asp) + Diphosphate + AMP (R05577, EC 6.1.1.12). Catalysed by aspartyl-tRNA synthetase: STEHIDRAFT_120456; aspartyl-tRNA synthetase: STEHIDRAFT_165097; ergosteryl-3beta-O-L-aspartate synthase: STEHIDRAFT_135399.
  L-Glutamate => L-Glutamyl-tRNA(Glu). tRNA(Glu) + L-Glutamate + ATP <=> L-Glutamyl-tRNA(Glu) + Diphosphate + AMP (R05578, EC 6.1.1.17). Catalysed by glutamyl-tRNA synthetase: STEHIDRAFT_139960, STEHIDRAFT_145454, STEHIDRAFT_70520.
  L-Serine => L-Seryl-tRNA(Sec). ATP + L-Serine + tRNA(Sec) <=> AMP + Diphosphate + L-Seryl-tRNA(Sec) (R08218, EC 6.1.1.11). Catalysed by seryl-tRNA synthetase: STEHIDRAFT_106823, STEHIDRAFT_78198.

Name of this pathway: Aminoacyl-tRNA biosynthesis - Stereum hirsutum
KEGG pathway shs00970
Class: Genetic Information Processing > Translation
